MapMan bin: External stimuli response > light > UV-B light > transcriptional regulator (HY5)
Species: Utricularia gibba
Database: MapMan bin assignment (PLAZA 5.0)
Identifier: 26.1.3.2
Parent bin: External stimuli response > light > UV-B light

Genes assigned to this bin (1):
- unitig_37.g12938
